L-serine biosynthesis in Intrasporangium chromatireducens Q5-1

Class: Amino-acid biosynthesis. Proteins placed by automatic annotation (unreviewed entries).

Sub-pathway: L-serine from 3-phospho-D-glycerate
Step 1 of 3: phosphoglycerate dehydrogenase (EC 1.1.1.95); 2-oxoglutarate reductase (EC 1.1.1.399). Genes: N864_15185 (W9GLY7)
  (2R)-3-phosphoglycerate + NAD(+) = 3-phosphooxypyruvate + NADH + H(+) [RHEA:12641]
  (R)-2-hydroxyglutarate + NAD(+) = 2-oxoglutarate + NADH + H(+) [RHEA:49612]
Step 2 of 3: phosphoserine transaminase (EC 2.6.1.52). Genes: N864_21840 (W9GI43)
  O-phospho-L-serine + 2-oxoglutarate = 3-phosphooxypyruvate + L-glutamate [RHEA:14329]
  4-(phosphooxy)-L-threonine + 2-oxoglutarate = (R)-3-hydroxy-2-oxo-4-phosphooxybutanoate + L-glutamate [RHEA:16573]
Step 3 of 3: phosphoserine phosphatase (EC 3.1.3.3). Genes: N864_18810 (W9GRV3)
  O-phospho-D-serine + H2O = D-serine + phosphate [RHEA:24873]
  O-phospho-L-serine + H2O = L-serine + phosphate [RHEA:21208]
